EMBL GEMs Desulfatiglans anilini DSM 4660: Fatty acid activation
Organism: Desulfatiglans anilini DSM 4660
4 reactions and 5 genes.
The model file names no subsystems; reactions are grouped by the subsystem or pathway that their identifiers have in BiGG, VMH, KEGG or MetaCyc, so a group may be only a fragment of its pathway.

1. Fatty acid  CoA ligase  hexadecanoate, EC 6.2.1.3
   ATP + CoA + Hexadecanoate (n-C16:0) -> AMP + Palmitoyl-CoA (n-C16:0CoA) + Diphosphate  (cytosol)
   Genes: WP_028321831.1 or WP_028321940.1 or WP_028322105.1 or WP_028322756.1 or WP_051184932.1

2. Fatty acid  CoA ligase  hexadecenoate
   ATP + CoA + Hexadecenoate (n-C16:1) -> AMP + Hexadecenoyl-CoA (n-C16:1CoA) + Diphosphate  (cytosol)
   Genes: WP_028321831.1 or WP_028322105.1 or WP_051184932.1

3. Fatty acid  CoA ligase  octadecanoate, EC 6.2.1.3
   ATP + CoA + Octadecanoate (n-C18:0) -> AMP + Diphosphate + Stearoyl-CoA (n-C18:0CoA)  (cytosol)
   Genes: WP_028322756.1

4. Fatty acid  CoA ligase  octadecenoate
   ATP + CoA + Octadecenoate (n-C18:1) -> AMP + Octadecenoyl-CoA (n-C18:1CoA) + Diphosphate  (cytosol)
   Genes: WP_028321831.1 or WP_028322105.1 or WP_051184932.1